Organism: Capnocytophaga cynodegmi. Proteins placed by automatic annotation (unreviewed entries).

Member: glycine hydroxymethyltransferase (EC 2.1.2.1). Genes: glyA (CCYN2B_90061, A0A0B7HNC2)
  (6R)-5,10-methylene-5,6,7,8-tetrahydrofolate + glycine + H2O = (6S)-5,6,7,8-tetrahydrofolate + L-serine [RHEA:15481]
Member: formate--tetrahydrofolate ligase (EC 6.3.4.3). Genes: fhs (CCYN2B_110039, A0A0B7GZC7)
  (6S)-5,6,7,8-tetrahydrofolate + formate + ATP = (6R)-10-formyltetrahydrofolate + ADP + phosphate [RHEA:20221]
Member: methylenetetrahydrofolate dehydrogenase (NADP(+)) (EC 1.5.1.5); methenyltetrahydrofolate cyclohydrolase (EC 3.5.4.9). Genes: folD (CCYN2B_40187, A0A0B7HGF0)
  (6R)-5,10-methylene-5,6,7,8-tetrahydrofolate + NADP(+) = (6R)-5,10-methenyltetrahydrofolate + NADPH [RHEA:22812]
  (6R)-5,10-methenyltetrahydrofolate + H2O = (6R)-10-formyltetrahydrofolate + H(+) [RHEA:23700]

Pathway: tetrahydrofolate interconversion (one-carbon metabolism) in Capnocytophaga cynodegmi.
